One subsystem of AGORA2 Bradyrhizobium japonicum WSM2793, a genome-scale metabolic model of Bradyrhizobium japonicum WSM2793, version 2.01: 45 reactions and 72 genes.

1. (S)-2-methylbutanoyl-CoA:enzyme N6-(dihydrolipoyl)lysine S-(2-methylbutanoyl)transferase, EC 2.3.1.168
   2-methylbutanoyl-CoA(4-) + dihydrolipoamide <=> S-(2-Methylbutanoyl)-dihydrolipoamide + CoA  (cytosol)
   Genes: A3AS_RS0123165
   MetaNetX MNXR80058

2. 3-methylbutanoyl-CoA:enzyme N6-(dihydrolipoyl)lysine, EC 2.3.1.168
   dihydrolipoamide + Isovaleryl-CoA <=> S-(2-Methylbutanoyl)-dihydrolipoamide + CoA  (cytosol)
   Genes: A3AS_RS0123165
   MetaNetX MNXR80105

3. LPAMMBT2, EC 1.2.4.4
   2-Methyl-1-hydroxybutyl-TPP + lipoamide <=> S-(2-Methylbutanoyl)-dihydrolipoamide + Thiamine diphosphate  (cytosol)
   Genes: A3AS_RS0123175 and A3AS_RS0123170
   MetaNetX MNXR80309

4. Branched-chain alpha-keto acid dehydrogenase, E1 component, beta subunit (EC 1.2.4.4)
   3-methyl-2-oxobutanoate + H+ + Thiamine diphosphate => 2-Methyl-1-hydroxypropyl-TPP + CO2  (cytosol)
   Genes: A3AS_RS0123175 and A3AS_RS0123170
   MetaNetX MNXR75110

5. LPAMMPT, EC 1.2.4.4
   2-Methyl-1-hydroxypropyl-TPP + lipoamide <=> S-(2-Methylpropanoyl)-dihydrolipoamide + Thiamine diphosphate  (cytosol)
   Genes: A3AS_RS0123170 and A3AS_RS0123175
   MetaNetX MNXR80306

6. 2-methylpropanoyl-coa[c]:enzyme N6-(dihydrolipoyl)lysine, EC 2.3.1.168
   dihydrolipoamide + isobutyryl-CoA(4-) <=> S-(2-Methylpropanoyl)-dihydrolipoamide + CoA  (cytosol)
   Genes: A3AS_RS0123165
   MetaNetX MNXR79575

7. 3 methyl 2 oxopentanoate decarboxylase, EC 1.2.4.4
   3-methyl-2-oxopentanoate + H+ + Thiamine diphosphate => 2-Methyl-1-hydroxybutyl-TPP + CO2  (cytosol)
   Genes: A3AS_RS0123170 and A3AS_RS0123175
   MetaNetX MNXR80308

8. 4-methyl-2-oxopentanoate decarboxylase, EC 1.2.4.4
   4-methyl-2-oxopentanoate + H+ + Thiamine diphosphate => 3-Methyl-1-hydroxybutyl-TPP + CO2  (cytosol)
   Genes: A3AS_RS0123175 and A3AS_RS0123170
   MetaNetX MNXR75112

9. LPAMMBT, EC 1.2.4.4
   3-Methyl-1-hydroxybutyl-TPP + lipoamide <=> S-(3-Methylbutanoyl)-dihydrolipoamide + Thiamine diphosphate  (cytosol)
   Genes: A3AS_RS0123170 and A3AS_RS0123175
   MetaNetX MNXR80307

10. (S)-2-Aceto-2-hydroxybutanoate pyruvate-lyase (carboxylating), EC 2.2.1.6
   2-Oxobutanoate + Hydroxy ethyl Thiamin diphosphate <=> (S)-2-Aceto-2-hydroxybutanoate + Thiamine diphosphate  (cytosol)
   Genes: 1038866.3.2208_6.peg or 1038866.3.2210_7.peg or 1038866.3.8177_6.peg
   MetaNetX MNXR79679

11. (S)-2-Aceto-2-hydroxybutanoate isomerase, EC 1.1.1.86, 5.4.99.3
   (S)-2-Aceto-2-hydroxybutanoate <=> (R)-3-Hydroxy-3-methyl-2-oxopentanoate  (cytosol)
   Genes: A3AS_RS0122010
   MetaNetX MNXR76597

12. (R)-2,3-Dihydroxy-3-methylpentanoate:NADP+ oxidoreductase, EC 1.1.1.86
   (R)-2,3-Dihydroxy-3-methylpentanoate + NADP+ <=> (R)-3-Hydroxy-3-methyl-2-oxopentanoate + H+ + NADPH  (cytosol)
   Genes: A3AS_RS0122010
   MetaNetX MNXR83171

13. ketol-acid reductoisomerase (2-Acetolactate), EC 1.1.1.86
   (S)-2-Aceto-2-hydroxybutanoate + H+ + NADPH <=> (R)-2,3-Dihydroxy-3-methylpentanoate + NADP+  (cytosol)
   Genes: 1038866.3.2214.peg

14. Dihydroxy-acid dehydratase (2,3-dihydroxy-3-methylpentanoate), EC 4.2.1.9
   (R)-2,3-Dihydroxy-3-methylpentanoate => 3-methyl-2-oxopentanoate + H2O  (cytosol)
   Genes: 1038866.3.2732.peg or 1038866.3.3607.peg or 1038866.3.3789.peg or 1038866.3.6242.peg or 1038866.3.823.peg
   MetaNetX MNXR79704

15. Isoleucine Transaminase, EC 2.6.1.42
   2-Oxoglutarate + L-isoleucine <=> 3-methyl-2-oxopentanoate + L-glutamate  (cytosol)
   Genes: 1038866.3.107_18.peg or 1038866.3.1640_18.peg or 1038866.3.3428_18.peg
   Rhea 24804; KEGG R02199; MetaNetX MNXR96228

16. Leucine Transaminase, EC 2.6.1.42, 2.6.1.6, 2.6.1.67
   2-Oxoglutarate + L-leucine <=> 4-methyl-2-oxopentanoate + L-glutamate  (cytosol)
   Genes: 1038866.3.107_18.peg or 1038866.3.1640_18.peg or 1038866.3.3428_18.peg
   Rhea 18324; KEGG R01090; MetaNetX MNXR96229

17. Valine Transaminase, EC 2.6.1.42, 2.6.1.6
   2-Oxoglutarate + L-valine <=> 3-methyl-2-oxobutanoate + L-glutamate  (cytosol)
   Genes: 1038866.3.107_18.peg or 1038866.3.1640_18.peg or 1038866.3.3428_18.peg
   KEGG R01214; MetaNetX MNXR96230

18. 3-methyl-2-oxobutanoate synthase, EC 2.3.3.13, 4.1.3.12
   3-Carboxy-3-hydroxy-4-methylpentanoate + CoA + H+ <=> 3-methyl-2-oxobutanoate + Acetyl-CoA + H2O  (cytosol)
   Genes: 1038866.3.701.peg
   MetaNetX MNXR3135

19. Valine-pyruvate aminotransferase, reversible, EC 2.6.1.66
   Pyruvate + L-valine <=> 3-methyl-2-oxobutanoate + L-alanine  (cytosol)
   Genes: 1038866.3.5816.peg or 1038866.3.638.peg
   MetaNetX MNXR5342

20. citramalate synthase
   Acetyl-CoA + H2O + Pyruvate => (R)-2-Methylmalate + CoA + H+  (cytosol)
   Genes: 1038866.3.1148.peg

21. pyruvatethiamin diphosphate acetaldehydetransferase, EC 2.2.1.6
   H+ + Pyruvate + Thiamine diphosphate => CO2 + Hydroxy ethyl Thiamin diphosphate  (cytosol)
   Genes: (A3AS_RS0121980 and A3AS_RS0121990) or (A3AS_RS0105825 or A3AS_RS0138710) or (A3AS_RS0124965 and A3AS_RS0124970)
   MetaNetX MNXR73600

22. 2-Acetolactate pyruvate-lyase (carboxylating), EC 2.2.1.6
   (S)-2-Acetolactate + Thiamine diphosphate <=> Hydroxy ethyl Thiamin diphosphate + Pyruvate  (cytosol)
   Genes: 1038866.3.2208_6.peg or 1038866.3.2210_7.peg or 1038866.3.8177_6.peg
   MetaNetX MNXR70454

23. Lipoamide synthase, EC 1.2.4.1
   S-Acetyldihydrolipoamide + Thiamine diphosphate => Hydroxy ethyl Thiamin diphosphate + lipoamide  (cytosol)
   Genes: (A3AS_RS0105825 or A3AS_RS0138710) or (A3AS_RS0124965 and A3AS_RS0124970)
   MetaNetX MNXR79609

24. (S)-2-methylbutanoyl-coa[c]:acceptor 2,3-oxidoreductase, EC 1.3.8.1, 1.3.8.7, 1.3.99.12
   2-methylbutanoyl-CoA(4-) + FAD <=> 2-methylcrotonoyl-CoA(4-) + FADH2  (cytosol)
   Genes: A3AS_RS0122835
   MetaNetX MNXR81481

25. 3-hydroxyisobutyryl-CoA hydrolase, EC 3.1.2.4
   (S)-3-Hydroxyisobutyryl-CoA + H2O => 3-hydroxy-2-methylpropanoate + CoA + H+  (cytosol)
   Genes: A3AS_RS0122840
   MetaNetX MNXR32754

26. 3 hydroxyisobutyrate dehydrogenase, EC 1.1.1.31
   3-hydroxy-2-methylpropanoate + NAD+ => 2-methyl-3-oxopropanoate + H+ + NADH  (cytosol)
   Genes: (A3AS_RS0102365 or A3AS_RS0122845 or A3AS_RS0103725 or A3AS_RS0119385) or (A3AS_RS0121725 or A3AS_RS0117230 or A3AS_RS0141220 or A3AS_RS0103920 or A3AS_RS0104295)
   MetaNetX MNXR2960

27. methylmalonate-semialdehyde dehydrogenase, EC 1.2.1.27
   2-methyl-3-oxopropanoate + CoA + NAD+ => CO2 + NADH + Propanoyl-CoA  (cytosol)
   Genes: A3AS_RS0122830
   MetaNetX MNXR3609

28. (S)-2-methylbutanoyl-CoA:oxygen 2,3-oxidoreductase, EC 1.3.8.1
   2 2-methylbutanoyl-CoA(4-) + O2 => 2 2-methylcrotonoyl-CoA(4-) + 2 H2O  (cytosol)
   Genes: (A3AS_RS0122710 or A3AS_RS0103490 or A3AS_RS0103495) or (A3AS_RS0115535 or A3AS_RS0105565 or A3AS_RS0102500 or A3AS_RS0141210 or A3AS_RS0106510 or A3AS_RS0108765 or A3AS_RS0104820 or A3AS_RS0136485)
   MetaNetX MNXR79601

29. 3-Methylbutanoyl-CoA:(acceptor) 2,3-oxidoreductase, EC 1.3.8.4
   FAD + Isovaleryl-CoA <=> 3-methylbut-2-enoyl-CoA(4-) + FADH2  (cytosol)
   Genes: A3AS_RS0140505
   MetaNetX MNXR81484

30. Methylcrotonyl-CoA carboxylase, EC 6.4.1.4
   3-methylbut-2-enoyl-CoA(4-) + ATP + Bicarbonate <=> trans-3-methylglutaconyl-CoA(5-) + ADP + H+ + phosphate  (cytosol)
   Genes: A3AS_RS0140515 or ((A3AS_RS0136375 or A3AS_RS0140510) and unknown gene)
   MetaNetX MNXR3438

31. acyl-CoA dehydrogenase (Isobutiryl-CoA), EC 1.3.8.1
   2 isobutyryl-CoA(4-) + O2 => 2 2-Methylprop-2-enoyl-CoA + 2 H2O  (cytosol)
   Genes: A3AS_RS0102500 or A3AS_RS0115535 or A3AS_RS0105565 or A3AS_RS0108765 or A3AS_RS0104820 or A3AS_RS0136485 or A3AS_RS0106510 or A3AS_RS0141210
   MetaNetX MNXR428

32. 2-Methylpropanoyl-coa[c]:(acceptor) 2,3-oxidoreductase, EC 1.3.8.1, 1.3.8.7, 1.3.99.12
   FAD + isobutyryl-CoA(4-) <=> 2-Methylprop-2-enoyl-CoA + FADH2  (cytosol)
   Genes: A3AS_RS0122835
   MetaNetX MNXR81485

33. dihydroxy-acid dehydratase (2,3-dihydroxy-3-methylbutanoate), EC 4.2.1.9
   (R)-2,3-Dihydroxy-3-methylbutanoate => 3-methyl-2-oxobutanoate + H2O  (cytosol)
   Genes: 1038866.3.2732.peg or 1038866.3.3607.peg or 1038866.3.3789.peg or 1038866.3.6242.peg or 1038866.3.823.peg
   MetaNetX MNXR68691

34. (2R,3S)-3-methylmalate:NAD+ oxidoreductase
   D-erythro-3-Methylmalate + NAD+ => 2-Oxobutanoate + CO2 + NADH  (cytosol)
   Genes: 1038866.3.3037.peg or 1038866.3.6146.peg or 1038866.3.6196.peg

35. 3-isopropylmalate dehydrogenase (EC 1.1.1.85)
   3-Carboxy-2-hydroxy-4-methylpentanoate + NAD+ <=> 3-Carboxy-4-methyl-2-oxopentanoate + H+ + NADH  (cytosol)
   Genes: 1038866.3.3037.peg or 1038866.3.6146.peg or 1038866.3.6196.peg
   MetaNetX MNXR3132

36. 2-Oxo-4-methyl-3-carboxypentanoate decarboxylation, EC 1.1.1.85
   3-Carboxy-4-methyl-2-oxopentanoate + H+ => 4-methyl-2-oxopentanoate + CO2  (cytosol)
   MetaNetX MNXR3962

37. 3-isopropylmalate dehydratase, EC 4.2.1.33
   3-Carboxy-2-hydroxy-4-methylpentanoate <=> 2-Isopropylmaleate + H2O  (cytosol)
   Genes: 1038866.3.3020_15.peg or 1038866.3.3027_16.peg
   MetaNetX MNXR3134

38. 2-isopropylmalate hydratase, EC 4.2.1.33
   2-Isopropylmaleate + H2O <=> 3-Carboxy-3-hydroxy-4-methylpentanoate  (cytosol)
   Genes: 1038866.3.3020_15.peg or 1038866.3.3027_16.peg
   MetaNetX MNXR3133

39. ketol-acid reductoisomerase (2,3-dihydroxy-3-methylbutanoate), EC 1.1.1.86
   (R)-2,3-Dihydroxy-3-methylbutanoate + NADP+ <=> (S)-2-Acetolactate + H+ + NADPH  (cytosol)
   Genes: 1038866.3.2214.peg
   MetaNetX MNXR69294

40. (S)-2-Acetolactate isomerase, EC 5.4.99.3, 1.1.1.86
   (S)-2-Acetolactate <=> 2-Oxo-3-hydroxyisovalerate  (cytosol)
   Genes: 1038866.3.2214.peg
   MetaNetX MNXR74397

41. ketol-acid reductoisomerase (2,3-dihydroxy-3-methylbutanoate), EC 1.1.1.86
   (R)-2,3-Dihydroxy-3-methylbutanoate + NADP+ <=> 2-Oxo-3-hydroxyisovalerate + H+ + NADPH  (cytosol)
   Genes: 1038866.3.2214.peg
   MetaNetX MNXR74267

42. 2-Methylacetyl-CoA thiolase, EC 2.3.1.16
   2-methylacetoacetyl-CoA(4-) + CoA => Acetyl-CoA + Propanoyl-CoA  (cytosol)
   Genes: A3AS_RS0127190 or A3AS_RS0104300 or A3AS_RS0114390 or A3AS_RS0102830 or A3AS_RS0117220 or A3AS_RS0103525 or A3AS_RS0122615 or A3AS_RS0137750 or A3AS_RS0122805 or A3AS_RS0137770 or A3AS_RS0141215
   MetaNetX MNXR342

43. Methylmalonyl Coenzyme A Decarboxylase, EC 4.1.1.9
   H+ + (S)-methylmalonyl-CoA(5-) => CO2 + Propanoyl-CoA  (cytosol)
   Genes: A3AS_RS0138530
   MetaNetX MNXR74464

44. methylmalonate-semialdehyde dehydrogenase (malonic semialdehyde), EC 1.2.1.27
   CoA + 3-oxopropanoate + NAD+ => Acetyl-CoA + CO2 + NADH  (cytosol)
   Genes: A3AS_RS0122830
   MetaNetX MNXR3607

45. 3-oxoacid CoA-transferase (Succinyl-CoA: acetoacetate), EC 2.8.3.5
   Acetoacetate + Succinyl-CoA => Acetoacetyl-CoA + Succinate  (cytosol)
   Genes: A3AS_RS0112015 or A3AS_RS0112010

Subsystem: Valine, leucine, and isoleucine metabolism